Glycerophospholipid metabolism in Acetobacter orleanensis

Class: Membrane lipid metabolism. Proteins placed by automatic annotation (unreviewed entries).

Member: glycerol-3-phosphate dehydrogenase [NAD(P)(+)] (EC 1.1.1.94). Genes: gpsA (AOR01nite_22900, A0A4Y3TQ09)
  sn-glycerol 3-phosphate + NADP(+) = dihydroxyacetone phosphate + NADPH + H(+) [RHEA:11096]
